L-kynurenine degradation in Intoshia linei

Class: Amino-acid degradation. Proteins placed by automatic annotation (unreviewed entries).

Other members. Genes: A3Q56_00618 (A0A177BDM0)
